Pathway: Pantothenate and CoA biosynthesis - Thalassotalea psychrophila
KEGG pathway tpsy00770
Organism: Thalassotalea psychrophila (Prokaryotes > Bacteria > other Gammaproteobacteria > Thalassotalea)
Derived from the reference map by orthology, which does not show that the pathway is active here.
Only part of this genome's gene assignments is listed here.
Class: Metabolism > Metabolism of cofactors and vitamins

Coenzyme A biosynthesis, pantothenate => CoA (module M00120, complete in this genome)
Step 1: Pantothenate => D-4'-Phosphopantothenate. ATP + Pantothenate <=> ADP + D-4'-Phosphopantothenate (R03018, EC 2.7.1.33). Catalysed by type III pantothenate kinase: RGQ13_17535.
Step 2: D-4'-Phosphopantothenate => (R)-4'-Phosphopantothenoyl-L-cysteine. CTP + D-4'-Phosphopantothenate + L-Cysteine <=> CMP + Diphosphate + (R)-4'-Phosphopantothenoyl-L-cysteine (R04231, EC 6.3.2.5). Catalysed by phosphopantothenoylcysteine decarboxylase / phosphopantothenate---cysteine ligase: coaBC (RGQ13_17660).
Step 3: (R)-4'-Phosphopantothenoyl-L-cysteine => Pantetheine 4'-phosphate. (R)-4'-Phosphopantothenoyl-L-cysteine <=> Pantetheine 4'-phosphate + CO2 (R03269, EC 4.1.1.36). Catalysed by phosphopantothenoylcysteine decarboxylase / phosphopantothenate---cysteine ligase: coaBC.
Step 4: Pantetheine 4'-phosphate <=> Dephospho-CoA. ATP + Pantetheine 4'-phosphate <=> Diphosphate + Dephospho-CoA (R03035, EC 2.7.7.3). Catalysed by pantetheine-phosphate adenylyltransferase: coaD (RGQ13_17710).
Step 5: Dephospho-CoA => CoA. ATP + Dephospho-CoA <=> ADP + CoA (R00130, EC 2.7.1.24). Catalysed by dephospho-CoA kinase: coaE (RGQ13_03110).

Pantothenate biosynthesis, valine/L-aspartate => pantothenate (module M00119, partly present)
Step 1: L-Valine <=> 3-Methyl-2-oxobutanoic acid. L-Valine + 2-Oxoglutarate <=> 3-Methyl-2-oxobutanoic acid + L-Glutamate (R01214, EC 2.6.1.42). Catalysed by branched-chain amino acid aminotransferase: RGQ13_01445, RGQ13_19465.
Step 2: 3-Methyl-2-oxobutanoic acid => 2-Dehydropantoate. 5,10-Methylenetetrahydrofolate + 3-Methyl-2-oxobutanoic acid + H2O <=> Tetrahydrofolate + 2-Dehydropantoate (R01226, EC 2.1.2.11). Catalysed by 3-methyl-2-oxobutanoate hydroxymethyltransferase: panB (RGQ13_01960).
Step 3: 2-Dehydropantoate <=> (R)-Pantoate. (R)-Pantoate + NADP+ <=> 2-Dehydropantoate + NADPH + H+ (R02472, EC 1.1.1.169). Catalysed by 2-dehydropantoate 2-reductase: RGQ13_15010.
Step 4: New starting compound: L-Aspartate => beta-Alanine. L-Aspartate <=> beta-Alanine + CO2 (R00489, EC 4.1.1.11). Catalysed by aspartate 1-decarboxylase: panP (RGQ13_01950).
Step 5: (R)-Pantoate + beta-Alanine => Pantothenate. ATP + (R)-Pantoate + beta-Alanine <=> AMP + Diphosphate + Pantothenate (R02473, EC 6.3.2.1). Catalysed by pantoate--beta-alanine ligase: panC (RGQ13_01955).

Further reactions
* 3-Aminopropanal => beta-Alanine. 3-Aminopropanal + NAD+ + H2O <=> beta-Alanine + NADH + H+ (R00904, EC 1.2.1.3). Catalysed by aldehyde dehydrogenase (NAD+): RGQ13_05800, RGQ13_09530, RGQ13_18050, RGQ13_18440.
* Pantetheine 4'-phosphate <=> Dephospho-CoA. Dephospho-CoA + H2O <=> Pantetheine 4'-phosphate + AMP (R03036, EC 3.6.1.9). Catalysed by nucleoside triphosphate diphosphatase: mazG (RGQ13_15235).
* CoA + Apo-[acyl-carrier protein] => Acyl-carrier protein + Adenosine 3',5'-bisphosphate. CoA + Apo-[acyl-carrier protein] <=> Adenosine 3',5'-bisphosphate + Acyl-carrier protein (R01625, EC 2.7.8.7). Catalysed by holo-[acyl-carrier protein] synthase: acpS (RGQ13_15260).
* Acyl-carrier protein => Pantetheine 4'-phosphate + Apo-[acyl-carrier protein]. Acyl-carrier protein + H2O <=> Pantetheine 4'-phosphate + Apo-[acyl-carrier protein] (R01623, EC 3.1.4.14). Catalysed by acyl carrier protein phosphodiesterase: RGQ13_04235.
* Pyruvate => (S)-2-Acetolactate. (S)-2-Acetolactate + CO2 <=> 2 Pyruvate (R00226, EC 2.2.1.6). Catalysed by acetolactate synthase I/II/III large subunit: RGQ13_11520, RGQ13_14605; acetolactate synthase I/III small subunit: ilvN (RGQ13_11525).
* (S)-2-Acetolactate => (R)-2,3-Dihydroxy-3-methylbutanoate. (R)-2,3-Dihydroxy-3-methylbutanoate + NADP+ <=> (S)-2-Acetolactate + NADPH + H+ (R04439, EC 1.1.1.86). Catalysed by ketol-acid reductoisomerase: ilvC (RGQ13_19480).
* (R)-2,3-Dihydroxy-3-methylbutanoate => 3-Methyl-2-oxobutanoic acid. (R)-2,3-Dihydroxy-3-methylbutanoate <=> 3-Methyl-2-oxobutanoic acid + H2O (R04441, EC 4.2.1.9). Catalysed by dihydroxy-acid dehydratase: ilvD (RGQ13_19460).
* Pantetheine => Pantetheine 4'-phosphate. ATP + Pantetheine <=> ADP + Pantetheine 4'-phosphate (R02971, EC 2.7.1.33). Catalysed by type III pantothenate kinase: RGQ13_17535.
* N-((R)-Pantothenoyl)-L-cysteine => (R)-4'-Phosphopantothenoyl-L-cysteine. ATP + N-((R)-Pantothenoyl)-L-cysteine <=> ADP + (R)-4'-Phosphopantothenoyl-L-cysteine (R04391, EC 2.7.1.33). Catalysed by type III pantothenate kinase: RGQ13_17535.

Modules complete in this genome
* Valine/isoleucine biosynthesis, pyruvate => valine / 2-oxobutanoate => isoleucine (M00019)
* Coenzyme A biosynthesis, pantothenate => CoA (M00120)
